MapMan bin: Secondary metabolism > phenolics > flavonoid biosynthesis > polyketide/acetate pathway > hydroxyacyl-CoA dehydrogenase (HCD)
Species: Punica granatum
Database: MapMan bin assignment (PLAZA 5.0)
Identifier: 9.2.2.1.2
Parent bin: Secondary metabolism > phenolics > flavonoid biosynthesis > polyketide/acetate pathway

Genes assigned to this bin (1):
- PGR031G2318
